Organism: Oryza sativa ssp. indica
Source: MapMan bin assignment (PLAZA 5.0)

Small subunit (1):
OsR498G0815591300.01

Large subunit (14):
OsR498G0102487400.01 OsR498G0203919000.01 OsR498G0407855600.01 OsR498G0407856000.01 OsR498G0407857400.01 OsR498G0407858100.01 OsR498G0407859300.01 OsR498G0407862100.01 OsR498G0407862700.01 OsR498G0407863300.01 OsR498G0407863700.01 OsR498G0407864700.01 OsR498G0408450800.01 OsR498G0713656900.01

MapMan bin: RNA biosynthesis > RNA polymerase III-dependent transcription > TFIIIf transcription factor heterodimer
Identifier: 15.4.6
Parent bin: RNA biosynthesis > RNA polymerase III-dependent transcription
Child terms with annotated genes: RNA biosynthesis > RNA polymerase III-dependent transcription > TFIIIf transcription factor heterodimer > small subunit (1); RNA biosynthesis > RNA polymerase III-dependent transcription > TFIIIf transcription factor heterodimer > large subunit (14)
